Mismatch repair - Oceanisphaera profunda
KEGG pathway opf03430
Organism: Oceanisphaera profunda (Prokaryotes > Bacteria > other Gammaproteobacteria > Oceanisphaera)
Projected from a reference pathway through KEGG orthologs, so not all of it need apply to this organism.
Class: Genetic Information Processing > Replication and repair

[Genes]
CBP31_04555: DNA mismatch repair protein MutS [K03555]
CBP31_10270: DNA mismatch repair endonuclease MutH [K03573]
CBP31_07740: DNA helicase II [K03657; EC 5.6.2.4]
CBP31_00725: exodeoxyribonuclease I [K01141; EC 3.1.11.1]
CBP31_01970: exodeoxyribonuclease VII large subunit [K03601; EC 3.1.11.6]
CBP31_11875: exodeoxyribonuclease VII small subunit [K03602; EC 3.1.11.6]
CBP31_04900: single-stranded-DNA-specific exonuclease RecJ [K07462; EC 3.1.-.-]
CBP31_09530: single-stranded DNA-binding protein [K03111]
CBP31_12625: hypothetical protein [K03111]
CBP31_03170: DNA polymerase III subunit alpha [K02337; EC 2.7.7.7]
CBP31_07175: DNA polymerase III subunit beta [K02338; EC 2.7.7.7]
CBP31_00755: hypothetical protein [K02343; EC 2.7.7.7]
CBP31_12160: DNA polymerase III subunit delta [K02340; EC 2.7.7.7]
CBP31_15210: hypothetical protein [K02341; EC 2.7.7.7]
CBP31_12980: DNA polymerase III subunit epsilon [K02342; EC 2.7.7.7]
CBP31_13240: DNA polymerase III subunit epsilon [K02342; EC 2.7.7.7]
CBP31_09910: DNA polymerase III subunit chi [K02339; EC 2.7.7.7]
ligA (CBP31_11465): DNA ligase (NAD(+)) LigA [K01972; EC 6.5.1.2]
CBP31_04370: DNA adenine methylase [K06223; EC 2.1.1.72]
